Organism: Candidatus Afipia apatlaquensis. Proteins placed by automatic annotation (unreviewed entries).

Sub-pathway: sulfite from sulfate
Step 1 of 3: sulfate adenylyltransferase (EC 2.7.7.4); adenylyl-sulfate kinase (EC 2.7.1.25). Genes: cysC (G4V63_17840, A0A7C9RGP9)
  sulfate + ATP + H(+) = adenosine 5'-phosphosulfate + diphosphate [RHEA:18133]
  adenosine 5'-phosphosulfate + ATP = 3'-phosphoadenylyl sulfate + ADP + H(+) [RHEA:24152]

Pathway: hydrogen sulfide biosynthesis (sulfur metabolism) in Candidatus Afipia apatlaquensis.
